Secondary metabolism

Organism: Manihot esculenta
Source: Plant Reactome R-MES-2744344; GO: secondary metabolite biosynthetic process (GO:0044550)

Inferred computationally, by protein orthology, from the curated rice pathway; names of forms and residue numbers follow that pathway's proteins.

Parent pathway: Metabolism and regulation
Child pathways:
- 13-LOX and 13-HPL pathway
- Anthocyanin biosynthesis (delphinidin 3-O-glucoside)
- Anthocyanin biosynthesis (pelargonidin 3-O-glucoside, cyanidin 3-O-glucoside)
- Carotenoid biosynthesis
- Coumarin biosynthesis (via 2-coumarate)
- Divinyl ether biosynthesis II (13-LOX)
- Ent-kaurene biosynthesis
- Flavonoid biosynthesis
- Galactosylcyclitol biosynthesis
- Geranylgeranyldiphosphate biosynthesis II (plastidic)
- Hydroxycinnamic acid serotonin amides biosynthesis
- Kievitone biosynthesis
- Lactucaxanthin biosynthesis
- Leucodelphinidin biosynthesis
- Leucopelargonidin and leucocyanidin biosynthesis
- Linear furanocoumarin biosynthesis
- Lycopene catabolism
- Maackiain biosynthesis
- Medicarpin biosynthesis
- Mevalonate pathway
- Momilactone biosynthesis
- Monoterpene biosynthesis
- Myo-inositol biosynthesis
- Oleoresin monoterpene volatiles biosynthesis
- Oleoresin sesquiterpene volatiles biosynthesis
- Oryzalexin A-F biosynthesis
- Oryzalexin S biosynthesis
- Oryzalide A biosynthesis
- Phaseic acid biosynthesis
- Phenylpropanoid biosynthesis, initial reactions
- Phenylpropanoid biosynthesis
- Phytic acid biosynthesis
- Phytocassane biosynthesis
- Phytyl-PP biosynthesis
- Pinobanksin biosynthesis
- Polyisoprenoid biosynthesis
- Resveratrol biosynthesis
- Salicylate biosynthesis
- Secologanin and strictosidine biosynthesis
- Sterol biosynthesis
- Suberin biosynthesis
- Tricin biosynthesis
- UDP-N-acetylgalactosamine biosynthesis
- Wighteone and luteone biosynthesis

Genes (sub-pathways included) (133): LOC110599909, LOC110600132, LOC110600210, LOC110600333, LOC110600345, LOC110600421, LOC110601787, LOC110601874, LOC110602324, LOC110602618, LOC110603475, LOC110603507, LOC110603975, LOC110604205, LOC110604461, LOC110605314, LOC110605316, LOC110605571, LOC110605628, LOC110606554, LOC110606716, LOC110606814, LOC110607497, LOC110607532, LOC110608244, LOC110608371, LOC110609565, LOC110609571, LOC110609671, LOC110609679, LOC110609745, LOC110609953, LOC110610597, LOC110610776, LOC110610787, LOC110611890, LOC110612283, LOC110612510, LOC110612522, LOC110612523, LOC110612798, LOC110612813, LOC110612862, LOC110613186, LOC110613245, LOC110613289, LOC110613490, LOC110613558, LOC110613765, LOC110613898, LOC110613960, LOC110614866, LOC110615710, LOC110615919, LOC110616971, LOC110617125, LOC110617654, LOC110617835, LOC110618417, LOC110618461, LOC110618536, LOC110618568, LOC110618696, LOC110619505, LOC110619522, LOC110619719, LOC110620012, LOC110620064, LOC110620115, LOC110620146, LOC110620310, LOC110620358, LOC110620415, LOC110620815, LOC110620945, LOC110621077, LOC110621178, LOC110621370, LOC110621415, LOC110621759, LOC110621875, LOC110621907, LOC110622015, LOC110622267, LOC110622660, LOC110622826, LOC110623049, LOC110623152, LOC110623404, LOC110623597, LOC110623913, LOC110624210, LOC110624547, LOC110624569, LOC110624878, LOC110625014, LOC110625046, LOC110625089, LOC110625253, LOC110625592, LOC110625882, LOC110625883, LOC110625897, LOC110625967, LOC110626048, LOC110626153, LOC110626457, LOC110626593, LOC110626750, LOC110626763, LOC110626807, LOC110626824, LOC110626911, LOC110627152, LOC110627254, LOC110627314, LOC110627383, LOC110627430, LOC110627475, LOC110628286, LOC110628590, LOC110628599, LOC110629651, LOC110630126, LOC110630268, LOC110630311, LOC110630588, LOC110630691, LOC110631250, LOC110631355, LOC122724855, Manes.01G153401.v8.1, Manes.04G039600.v8.1